One subsystem of 1802.11 (emmamglass/ProbioticsAndWomensHealth), a genome-scale metabolic model of Mycobacterium farcinogenes: 4 reactions and 5 genes.
The model file names no subsystems; reactions are grouped by the subsystem or pathway that their identifiers have in BiGG, VMH, KEGG or MetaCyc, so a group may be only a fragment of its pathway.
Gene identifiers with a prefix, such as myn:MyAD_13090, appear to be sequence matches in KEGG and can belong to other species.

- Inositol 1-phosphate + H2O → L-Inositol + Phosphate in the cytosol. 1D-myo-Inositol 1-phosphate phosphohydrolase (EC 3.1.3.25), encoded by myn:MyAD_13090 or mft:XA26_30350 or myv:G155_12995.
- Inositol 4-phosphate + H2O → Phosphate + L-Inositol in the cytosol. 1D-myo-Inositol 4-phosphate phosphohydrolase (EC 3.1.3.25), encoded by myn:MyAD_13090 or mft:XA26_30350 or myv:G155_12995.
- Phytate + H2O ⇌ Inositol 1,2,4,5,6-pentakisphosphate + Phosphate in the cytosol. Myo-Inositol-Hexaphosphate 3-Phosphohydrolase (EC 3.1.3.62, 3.1.3.8), encoded by mno:Mnod_1936.
- 2-Inosose → DKDI + H2O in the cytosol. 2,4,6/3,5-Pentahydroxycyclohexanone hydro-lyase (EC 4.2.1.44), encoded by coh:EAV92_02880.

Subsystem: Inositol phosphate metabolism